Organism: Ascaris suum. Proteins placed by automatic annotation (unreviewed entries).

Member: non-specific serine/threonine protein kinase (EC 2.7.11.1). Genes: F1KQM8
  L-seryl-[protein] + ATP = O-phospho-L-seryl-[protein] + ADP + H(+) [RHEA:17989]
  L-threonyl-[protein] + ATP = O-phospho-L-threonyl-[protein] + ADP + H(+) [RHEA:46608]
Other members. Genes: F1KPI7, F1KPJ9, F1KPL0, F1KPL4, F1KPS6, F1KQ09, F1KQ58, F1KQY6, F1KQY9, F1KRU4, F1KSG5, F1KSN2, F1KST5, F1KT25, F1KTI5, F1KTM2, F1KUX5, F1KVN5, F1KWK3, F1KYA5, F1KYM4, F1KZW0, F1L069, F1L102, F1L1E4, F1L336, F1L3U7, F1L4G1, F1L646, F1L7D7, F1L7J7, F1L7P3, F1L890, F1LA10, F1LA35, F1LB00, F1LBH8, F1LBM4, F1LCZ0, F1LDQ3, F1LFW2

Pathway: protein ubiquitination (protein modification) in Ascaris suum.
